Organism: Vagococcus entomophilus. Proteins placed by automatic annotation (unreviewed entries).

Sub-pathway: L-leucine from 3-methyl-2-oxobutanoate
Step 1 of 4: 2-isopropylmalate synthase (EC 2.3.3.13). Genes: leuA (CBF30_05600, A0A430AKQ3)
  3-methyl-2-oxobutanoate + acetyl-CoA + H2O = (2S)-2-isopropylmalate + CoA + H(+) [RHEA:21524]
Step 2 of 4: 3-isopropylmalate dehydratase (EC 4.2.1.33). Genes: leuC (CBF30_05590, A0A430AKT0), leuD (CBF30_05585, A0A430ALD9)
  (2R,3S)-3-isopropylmalate = (2S)-2-isopropylmalate [RHEA:32287]
Step 3 of 4: 3-isopropylmalate dehydrogenase (EC 1.1.1.85). Genes: leuB (CBF30_05595, A0A430AKU8)
  (2R,3S)-3-isopropylmalate + NAD(+) = 4-methyl-2-oxopentanoate + CO2 + NADH [RHEA:32271]
Step 4 of 4: branched-chain-amino-acid transaminase (EC 2.6.1.42). Genes: CBF30_03710 (A0A430AJS1)
  L-isoleucine + 2-oxoglutarate = (S)-3-methyl-2-oxopentanoate + L-glutamate [RHEA:24801]
  L-leucine + 2-oxoglutarate = 4-methyl-2-oxopentanoate + L-glutamate [RHEA:18321]
  L-valine + 2-oxoglutarate = 3-methyl-2-oxobutanoate + L-glutamate [RHEA:24813]

Pathway: L-leucine biosynthesis (amino-acid biosynthesis) in Vagococcus entomophilus.
